Organism: Rheinheimera salexigens. Proteins placed by automatic annotation (unreviewed entries).

Sub-pathway: S-methyl-5-thio-alpha-D-ribose 1-phosphate from S-methyl-5'-thioadenosine (hydrolase route)
Step 1 of 2: adenosylhomocysteine nucleosidase (EC 3.2.2.9); methylthioadenosine nucleosidase (EC 3.2.2.16). Genes: mtnN (BI198_14400, A0A1E7Q8W9)
  S-methyl-5'-thioadenosine + H2O = 5-(methylsulfanyl)-D-ribose + adenine [RHEA:13617]
  S-adenosyl-L-homocysteine + H2O = S-(5-deoxy-D-ribos-5-yl)-L-homocysteine + adenine [RHEA:17805]
  5'-deoxyadenosine + H2O = 5-deoxy-D-ribose + adenine [RHEA:29859]

Pathway: L-methionine biosynthesis via salvage pathway (amino-acid biosynthesis) in Rheinheimera salexigens.
